Organism: Brassica oleracea var. oleracea
Source: Boleracea_oleraceaCyc enzyme list, placed on PMN pathways by enzyme name (computationally predicted pathway/genome database)

Reaction steps:
1. prenyl diphosphate <=> 3-methylbut-3-en-1-yl diphosphate (EC 5.3.3.2)
   enzyme: isopentenyl-diphosphate Delta-isomerase, encoded by Bo6g080820, Bo3g055830, Bo3g012030, Bo1g155140, Bo6g124070, Bo2g075270, Bo5g151500
2. prenyl diphosphate + 3-methylbut-3-en-1-yl diphosphate => geranyl diphosphate + diphosphate (EC 2.5.1.1)
   enzyme: geranyl diphosphate synthase, encoded by Bo3g066240, Bo2g133650, Bo1g005380, Bo4g039460, Bo3g153840, Bo7g009830, Bo5g110010, Bo3g074720, Bo4g182780, Bo5g129100, Bo5g109990, Bo3g153850, Bo4g182770, Bo7g077910, Bo8g100250, Bo9g025810, Bo01246s020, Bo4g153980, Bo3g027790
3. geranyl diphosphate + 3-methylbut-3-en-1-yl diphosphate => (2E,6E)-farnesyl diphosphate + diphosphate (EC 2.5.1.10)
   enzyme: farnesyl diphosphate synthase, encoded by Bo3g066240, Bo2g133650, Bo1g005380, Bo3g153840, Bo7g009830, Bo5g110010, Bo3g074720, Bo5g129100, Bo5g109990, Bo3g153850, Bo7g077910, Bo8g100250, Bo9g025810, Bo01246s020, Bo4g153980
   follows step 1
4. (2E,6E)-farnesyl diphosphate + 3-methylbut-3-en-1-yl diphosphate => geranylgeranyl diphosphate + diphosphate (EC 2.5.1.29)
   enzyme: geranylgeranyl diphosphate synthase, encoded by Bo3g066240, Bo1g005380, Bo5g022380, Bo3g153840, Bo7g009830, Bo5g110010, Bo3g074720, Bo6g122080, Bo5g129100, Bo5g109990, Bo3g153850, Bo8g100250, Bo9g025810, Bo1g001090, Bo01246s020, Bo5g023410, Bo4g153980, Bo8g105170
5. 2 acetyl-CoA <=> acetoacetyl-CoA + coenzyme A (EC 2.3.1.16, 2.3.1.9)
   enzyme: acetyl-CoA acetyltransferase, encoded by Bo2g149790, Bo9g009320, Bo9g069740, Bo2g149800
6. acetoacetyl-CoA + H2O + acetyl-CoA => H+ + coenzyme A + (S)-3-hydroxy-3-methylglutaryl-CoA (EC 2.3.3.10)
   enzyme: hydroxymethyl glutaryl-CoA synthase, encoded by Bo2g107530, Bo9g093840
7. 2 H+ + 2 NADPH + (S)-3-hydroxy-3-methylglutaryl-CoA <=> 2 NADP+ + coenzyme A + (R)-mevalonate (EC 1.1.1.34)
   enzyme: hydroxymethylglutaryl-CoA reductase, encoded by Bo6g094500, Bo7g014600, Bo8g016470, Bo3g021910, Bo3g036910, Bo6g018490, Bo1g056720, Bo5g136500, Bo4g108230, Bo9g069610, Bo2g089930, Bo2g105320, Bo7g014790, Bo5g040960, Bo4g061150, Bo6g098630, Bo5g133300, Bo3g045290, Bo3g132790, Bo6g018320, Bo3g021950, Bo5g128790, Bo3g169380, Bo6g077580, Bo4g149540, Bo3g153610, Bo4g026500, Bo3g032210, Bo4g052030, Bo2g076810, Bo4g075510, Bo8g016430, Bo6g030930, Bo2g151540, Bo3g141400, Bo2g076820, Bo7g056380, Bo2g120740, Bo6g120590, Bo9g153770, Bo2g095810
8. (R)-mevalonate + ATP <=> H+ + (R)-5-phosphomevalonate + ADP (EC 2.7.1.36)
   enzyme: mevalonate kinase, encoded by Bo9g010360, Bo2g155270
9. (R)-5-phosphomevalonate + ATP <=> (R)-mevalonate diphosphate + ADP (EC 2.7.4.2)
   enzyme: phosphomevalonate kinase, encoded by Bo8g030280
10. (R)-mevalonate diphosphate + ATP => phosphate + CO2 + 3-methylbut-3-en-1-yl diphosphate + ADP (EC 4.1.1.33)
   enzyme: diphosphomevalonate decarboxylase, encoded by Bo8g083520, Bo4g120100

Genes (83): Bo6g080820, Bo3g055830, Bo3g012030, Bo1g155140, Bo6g124070, Bo2g075270, Bo5g151500, Bo3g066240, Bo2g133650, Bo1g005380, Bo4g039460, Bo3g153840, Bo7g009830, Bo5g110010, Bo3g074720, Bo4g182780, Bo5g129100, Bo5g109990, Bo3g153850, Bo4g182770, Bo7g077910, Bo8g100250, Bo9g025810, Bo01246s020, Bo4g153980, Bo3g027790, Bo5g022380, Bo6g122080, Bo1g001090, Bo5g023410, Bo8g105170, Bo2g149790, Bo9g009320, Bo9g069740, Bo2g149800, Bo2g107530, Bo9g093840, Bo6g094500, Bo7g014600, Bo8g016470, Bo3g021910, Bo3g036910, Bo6g018490, Bo1g056720, Bo5g136500, Bo4g108230, Bo9g069610, Bo2g089930, Bo2g105320, Bo7g014790, Bo5g040960, Bo4g061150, Bo6g098630, Bo5g133300, Bo3g045290, Bo3g132790, Bo6g018320, Bo3g021950, Bo5g128790, Bo3g169380, Bo6g077580, Bo4g149540, Bo3g153610, Bo4g026500, Bo3g032210, Bo4g052030, Bo2g076810, Bo4g075510, Bo8g016430, Bo6g030930, Bo2g151540, Bo3g141400, Bo2g076820, Bo7g056380, Bo2g120740, Bo6g120590, Bo9g153770, Bo2g095810, Bo9g010360, Bo2g155270, Bo8g030280, Bo8g083520, Bo4g120100

This is the pathway superpathway of geranylgeranyldiphosphate biosynthesis I (via mevalonate)

Identifier: PWY-5910
Synonyms: GGPP biosynthesis
Pathway class: Diterpenoid Biosynthesis; Geranylgeranyl Diphosphate Biosynthesis
Sub-pathways: geranylgeranyl diphosphate biosynthesis; trans, trans-farnesyl diphosphate biosynthesis; mevalonate pathway I
Linked pathways: geranylgeranyl diphosphate -> geranylgeranyl diphosphate + a protein that ends with a CaaL sequence => a geranylgeranylated protein that ends with a CaaL sequence + diphosphate -> geranylgeranyl diphosphate + a protein that ends with a CaaL sequence => a geranylgeranylated protein that ends with a CaaL sequence + diphosphate
Evidence in the reference record: computational

Summary (from the reference record of this pathway):
Geranylgeranyl diphosphate (also known as geranylgeranyl pyrophosphate, or GGPP) is a crucial compound involved in the biosynthesis of a number of classes of metabolites and geranylgeranyl diphosphate is also used in posttranslational modifications of proteins (geranylgeranylation) which is important for membrane adhesion as well as the function of some proteins [PMID 11500541, 16183844]. In Arabidopsis, GGPP can be made in the cytosol, via mevalonate (depicted in this pathway), or in the plastid, via MEP, (shown in superpathway of geranylgeranyl diphosphate biosynthesis II (via MEP)). The GGPP made in these different locations has different fates. In plants, cytosolic GGPP is mainly used in the geranylgeranylation of proteins [PMID 12427975]. The GGPP synthesized in the plastids is an intermediate in the biosynthesis of essentail compounds such as chlorophylls, carotenoids, tocopherols, plastoquinones, and gibberellins [PMID 12427975], as well as a variety of secondary metabolites. GGPP may be synthesized from (2E,6E)-farnesyl diphosphate either by dedicated enzymes, such as the farnesyltranstransferase of Saccharomyces cerevisiae S288C, or by the action of polyprenyl transferases such as the solanesyl diphosphate synthase from Rhodobacter capsulatus or octaprenyl diphosphate synthase from Escherichia coli K12. It should be noted that the building blocks for (2E,6E)-farnesyl diphosphate are synthesized in different organisms by different pathways. While most eukaryotes and some bacteria use the mevalonate pathway I, most bacteria, as well as green algae utilize the methylerythritol phosphate pathway I (as described in the two superpathways superpathway of geranylgeranyldiphosphate biosynthesis I (via mevalonate) and superpathway of geranylgeranyl diphosphate biosynthesis II (via MEP)).
